A KEGG organism pathway
Organism: Mycoplasma phocae (Prokaryotes > Bacteria > Mycoplasmatota > Metamycoplasma)
Derived from the reference map by orthology, which does not show that the pathway is active here.

Reactions
Propanoate <=> Propanoyl phosphate. ATP + Propanoate <=> ADP + Propanoyl phosphate (R01353, EC 2.7.2.1). Catalysed by acetate kinase: DA803_02485.
2-Hydroxybutanoic acid <=> 2-Oxobutanoate. 2-Hydroxybutanoic acid + NAD+ <=> 2-Oxobutanoate + NADH + H+ (R01000, EC 1.1.1.27). Catalysed by L-lactate dehydrogenase: DA803_00085.

Name of this pathway: Propanoate metabolism - Mycoplasma phocae
KEGG pathway mpho00640
Class: Metabolism > Carbohydrate metabolism
